Biotin biosynthesis in Mycolicibacterium rhodesiae

Class: Cofactor biosynthesis. Proteins placed by automatic annotation (unreviewed entries).

Sub-pathway: 7,8-diaminononanoate from 8-amino-7-oxononanoate (SAM route)
Step 1 of 1: adenosylmethionine--8-amino-7-oxononanoate transaminase (EC 2.6.1.62). Genes: bioA (BST42_16670, A0A1X0IT07)
  (8S)-8-amino-7-oxononanoate + S-adenosyl-L-methionine = S-adenosyl-4-methylsulfanyl-2-oxobutanoate + (7R,8S)-7,8-diammoniononanoate [RHEA:16861]

Sub-pathway: biotin from 7,8-diaminononanoate
Step 1 of 2: dethiobiotin synthase (EC 6.3.3.3). Genes: bioD (BST42_16680, A0A1X0ISY9)
  (7R,8S)-7,8-diammoniononanoate + CO2 + ATP = (4R,5S)-dethiobiotin + ADP + phosphate + 3 H(+) [RHEA:15805]
Step 2 of 2: biotin synthase (EC 2.8.1.6). Genes: bioB (BST42_16700, A0A1X0ISW0)
  (4R,5S)-dethiobiotin + (sulfur carrier)-SH + 2 reduced [2Fe-2S]-[ferredoxin] + 2 S-adenosyl-L-methionine = (sulfur carrier)-H + biotin + 2 5'-deoxyadenosine + 2 L-methionine + 2 oxidized [2Fe-2S]-[ferredoxin] [RHEA:22060]
